1,4-dihydroxy-2-naphthoate biosynthesis in Thermobifida cellulosilytica TB100

Class: Quinol/quinone metabolism. Proteins placed by automatic annotation (unreviewed entries).

Sub-pathway: 1,4-dihydroxy-2-naphthoate from chorismate
Step 6 of 7: 1,4-dihydroxy-2-naphthoyl-CoA synthase (EC 4.1.3.36). Genes: menB (AC529_00710, A0A147KMR9)
  2-succinylbenzoyl-CoA + H(+) = 1,4-dihydroxy-2-naphthoyl-CoA + H2O [RHEA:26562]

Not placed at a step:
Other members. Genes: AC529_14230 (A0A147KFN1)
